Organism: Caballeronia humi. Proteins placed by automatic annotation (unreviewed entries).

Member: aconitate hydratase (EC 4.2.1.3); 2-methylcitrate dehydratase (EC 4.2.1.79). Genes: AWB65_06712 (A0A158JHZ9)
  citrate = D-threo-isocitrate [RHEA:10336]
  (2S,3S)-2-methylcitrate = 2-methyl-cis-aconitate + H2O [RHEA:17725]
Member: methylisocitrate lyase (EC 4.1.3.30). Genes: prpB (AWB65_06796, A0A158JKG4)
  (2S,3R)-3-hydroxybutane-1,2,3-tricarboxylate = pyruvate + succinate [RHEA:16809]

Pathway: propanoate degradation (organic acid metabolism) in Caballeronia humi.
